# Cytoskeleton organisation > actin and tubulin folding > CCT chaperonin folding complex > subunit delta (CCT4)

Organism: Solanum tuberosum
Source: MapMan bin assignment (PLAZA 5.0)

Genes assigned to this bin (1):
- LOC102603797 (T-complex protein 1 subunit delta)

Identifier: 20.3.1.4
Parent bin: Cytoskeleton organisation > actin and tubulin folding > CCT chaperonin folding complex
